EMBL GEMs Marinobacter zhejiangensis CGMCC 1 7061: genome-scale metabolic model of Marinobacter zhejiangensis CGMCC 1 7061
Built automatically with CarveMe from the RefSeq genome (Machado et al. 2018, PMID 30192979).

The model has 1759 reactions, 1261 metabolites and 836 genes. Metabolites by compartment: cytosol 821, periplasm 257, extracellular space 183.
The model file names no subsystems; reactions are grouped by the subsystem or pathway that their identifiers have in BiGG, VMH, KEGG or MetaCyc, so a group may be only a fragment of its pathway.

Subsystems (reactions, genes):
- Exchange and demand reactions: 186, 0
- Glycerophospholipid metabolism: 165, 25
- Transport, Outer Membrane Porin: 143, 6
- Transport, Inner Membrane: 140, 54
- Cofactor and Prosthetic Group Biosynthesis: 131, 128
- Cell Envelope Biosynthesis: 116, 42
- Nucleotide Salvage Pathway: 82, 57
- Alternate Carbon Metabolism: 67, 58
- Transport: 56, 62
- Membrane Lipid Metabolism: 46, 39
- Lipopolysaccharide Biosynthesis / Recycling: 35, 26
- Inorganic Ion Transport and Metabolism: 34, 26
- Arginine and proline metabolism: 33, 33
- Oxidative Phosphorylation: 28, 49
- Transport, extracellular: 27, 21
- PHAs Metabolism: 24, 2
- Murein Recycling: 24, 18
- Valine, leucine, and isoleucine metabolism: 22, 18
- Transport, Outer Membrane: 22, 9
- Purine and Pyrimidine Biosynthesis: 21, 22
- Tyrosine, Tryptophan, and Phenylalanine Metabolism: 20, 28
- Aromatic Compounds Degradation, Toluene Pathway: 18, 8
- Reactions with no subsystem: 17, 12
- Lysine metabolism: 16, 7
- Methionine Metabolism: 14, 17
- Citric Acid Cycle: 13, 16
- Glycolysis / Gluconeogenesis: 13, 19
- Murein Biosynthesis: 12, 8
- Cysteine Metabolism: 11, 16
- Histidine metabolism: 11, 13
- Threonine and Lysine Metabolism: 11, 13
- Pentose phosphate pathway: 11, 9
- Folate Metabolism: 10, 8
- Nitrogen metabolism: 9, 8
- Pyruvate metabolism: 8, 12
- Alanine and Aspartate Metabolism: 8, 12
- Amino acids and related molecules: 7, 3
- Anaplerotic Reactions: 7, 8
- Glutamate metabolism: 6, 7
- Aromatic Compounds Degradation, B Ketoadipate pathway: 5, 2
- Lipids: 5, 3
- Vitamins and Cofactor Biosynthesis: 5, 3
- Aromatic Compound degradation: 5, 2
- Glycine and Serine Metabolism: 5, 6
- NAD Metabolism: 5, 3
- Methylglyoxal Metabolism: 4, 6
- Valine, leucine and isoleucine degradation: 4, 2
- Fatty Acid Degradation: 3, 7
- Riboflavin metabolism: 3, 4
- TCA cycle: 3, 3
- Amino Acid Metabolism: 3, 3
- Purine metabolism: 3, 1
- Nucleotides: 3, 3
- Folate biosynthesis: 3, 2
- Fatty acid activation: 3, 5
- Carbohydrates and related molecules: 3, 1
- Glyoxylate Metabolism: 3, 2
- Glycine, serine, alanine, and threonine metabolism: 3, 2
- Propanoate metabolism: 2, 4
- Sulfur metabolism: 2, 1
- Alternate Carbon and Nitrogen source, Amines and Polyamines Metabolism: 2, 1
- Other Amino Acid Metabolism: 2, 2
- Transport, ABC system: 2, 5
- Pyrimidine metabolism: 2, 1
- Phosphate and sulfur: 2, 1
- Membrane bioenergetics: 2, 3
- Central Metabolism: 2, 3
- Glyoxylate and dicarboxylate metabolism: 2, 5
- Biomass and maintenance functions: 2, 4
- Gluconeogenesis: 2, 2
- Respiration: 2, 2
- Benzoate degradation: 1, 2
- Aminosugars metabolism: 1, 0
- Nucleotides and nucleic acids: 1, 0
- Thiamine metabolism: 1, 0
- Coenzymes and prosthetic groups: 1, 0
- IMP Biosynthesis: 1, 2
- Redox Metabolism: 1, 1
- Cellulose Metabolism: 1, 0
- Other function: 1, 1
- Fatty Acid Metabolism: 1, 1
- Fructose and mannose metabolism: 1, 0
- Methane metabolism: 1, 3
- Wood Ljungadhl Pathway: 1, 2
- Energy Metabolism: 1, 0
- Photosynthesis: 1, 0
- Glutathione metabolism: 1, 1
- Butanoate metabolism: 1, 1
- Tyrosine metabolism: 1, 1
- Terpenoid backbone biosynthesis: 1, 1
- Channel-type facilitator: 1, 5
- Nucleotide Metabolism: 1, 1
- Polyprenyl Metabolism: 1, 1
- Inositol phosphate metabolism: 1, 0
- Starch and sucrose metabolism: 1, 0
- Other: 1, 0
- Nitrite metabolism: 1, 1
- Aromatic Acid Breakdown: 1, 1
- Alternate Carbon source: 1, 0
- Pentose and glucuronate interconversions: 1, 0
- Glycine, serine and threonine metabolism: 1, 1
- Oxidoreduction of electron transfer metabolites: 1, 1
- SUCC transport: 1, 1
- Lipopolysaccharide biosynthesis: 1, 1
- Cofactor and Prosthetic Group Metabolism: 1, 4
- ATP-driven transport: 1, 5
- Tryptophan metabolism: 1, 2
- Aminosugar metabolism: 1, 1
- UREA CYCLE: 1, 3

Biomass reaction Biomass reaction: 0.000215957 10-Formyltetrahydrofolate + 0.497466 L-Alanine + 0.000215957 S-Adenosyl-L-methionine + 0.286451 L-Arginine + 0.233442 L-Asparagine + 0.233442 L-Aspartate + 52.4155 ATP + 0.00504062 Calcium + 0.00504062 Chloride + 0.000557809 Coenzyme A + 9.68419e-05 Co2+ + 0.129292 CTP + 0.000686609 Cu2+ + 0.0886878 L-Cysteine + 0.0253397 DATP + 0.0261638 DCTP + 0.0261638 DGTP + 0.0253397 DTTP + 0.000215957 Flavin adenine dinucleotide oxidized + 0.00650293 Fe2+ + 0.00756142 Fe3+ + 0.254849 L-Glutamine + 0.254849 L-Glutamate + 0.59329 Glycine + 0.208303 GTP + 47.0666 H2O + 0.0917461 L-Histidine + 0.281354 L-Isoleucine + 0.189029 Potassium + 0.436303 L-Leucine + 0.332324 L-Lysine + 0.148832 L-Methionine + 0.00840103 Magnesium + 0.000215957 5,10-Methylenetetrahydrofolate + 0.000669178 Mn2+ + 9.68419e-05 Menaquinol 8 + 0.00177318 Nicotinamide adenine dinucleotide + 0.000432883 Nicotinamide adenine dinucleotide phosphate + 0.179414 L-Phenylalanine + 0.214074 L-Proline + 0.000215957 Pyridoxal 5'-phosphate + 0.000215957 Riboflavin + 0.208977 L-Serine + 0.004201 Sulfate + 0.000215957 5,6,7,8-Tetrahydrofolate + 0.000215957 Thiamine diphosphate + 0.245675 L-Threonine + 0.0550478 L-Tryptophan + 0.133541 L-Tyrosine + 0.0968419 Undecaprenyl-diphospho-N-acetylmuramoyl-(N-acetylglucosamine)-L-ala-D-glu-meso-2,6-diaminopimeloyl-D-ala-D-ala + 0.139553 UTP + 0.409798 L-Valine + 0.000330231 Zinc => 52.2462 ADP + 52.2462 H+ + 52.242 Phosphate + 0.749462 Diphosphate